Phosphatidylethanolamine biosynthesis in Phytophthora fragariae

Class: Phospholipid metabolism. Proteins placed by automatic annotation (unreviewed entries).

Sub-pathway: phosphatidylethanolamine from CDP-diacylglycerol
Step 2 of 2: phosphatidylserine decarboxylase (EC 4.1.1.65). Genes: PF005_g26335 (A0A6A3VTP9)
  a 1,2-diacyl-sn-glycero-3-phospho-L-serine + H(+) = a 1,2-diacyl-sn-glycero-3-phosphoethanolamine + CO2 [RHEA:20828]

Not placed at a step:
Other members. Genes: PF005_g2059 (A0A6A4EID9)
